Organism: Flavipsychrobacter stenotrophus. Proteins placed by automatic annotation (unreviewed entries).

Sub-pathway: (S)-dihydroorotate from bicarbonate
Step 1 of 3: carbamoyl-phosphate synthase (glutamine-hydrolyzing) (EC 6.3.5.5); glutaminase (EC 3.5.1.2). Genes: carA (CJD36_021025, A0A2S7SQ83)
  hydrogencarbonate + L-glutamine + 2 ATP + H2O = carbamoyl phosphate + L-glutamate + 2 ADP + phosphate + 2 H(+) [RHEA:18633]
  L-glutamine + H2O = L-glutamate + NH4(+) [RHEA:15889]
Step 2 of 3: aspartate carbamoyltransferase (EC 2.1.3.2). Genes: pyrB (CJD36_016520, A0A2S7SUS2)
  carbamoyl phosphate + L-aspartate = N-carbamoyl-L-aspartate + phosphate + H(+) [RHEA:20013]

Sub-pathway: orotate from (S)-dihydroorotate (quinone route)
Step 1 of 1: dihydroorotate dehydrogenase (quinone) (EC 1.3.5.2). Genes: pyrD (CJD36_001085, A0A2S7T0J3)
  (S)-dihydroorotate + a quinone = orotate + a quinol [RHEA:30187]

Sub-pathway: UMP from orotate
Step 1 of 2: orotate phosphoribosyltransferase (EC 2.4.2.10). Genes: pyrE (CJD36_014605, A0A2S7STQ1)
  orotidine 5'-phosphate + diphosphate = orotate + 5-phospho-alpha-D-ribose 1-diphosphate [RHEA:10380]
Step 2 of 2: orotidine-5'-phosphate decarboxylase (EC 4.1.1.23). Genes: pyrF (CJD36_003575, A0A2S7T2L4)
  orotidine 5'-phosphate + H(+) = UMP + CO2 [RHEA:11596]

Pathway: UMP biosynthesis via de novo pathway (pyrimidine metabolism) in Flavipsychrobacter stenotrophus.
